Photobacterium_phosphoreum_S22_bc18_testmultiplegenomes (TheMEMOLab/SalmonMicrobialGenomeAtlas_SMGA): Phenylalanine, tyrosine and tryptophan biosynthesis
Organism: Photobacterium phosphoreum
19 reactions and 17 genes.
The model file names no subsystems; reactions are grouped by the subsystem or pathway that their identifiers have in BiGG, VMH, KEGG or MetaCyc, so a group may be only a fragment of its pathway.

1. L arogenate NAD plus oxidoreductase (R_rxn00525), EC 1.3.1.43, 1.3.1.79
   NAD+ + L-Arogenate → CO2 + NADH + L-Tyrosine  (cytosol)
   Genes: Photobacterium_phosphoreum_S22_bc18__testmultiplegenomes.RAST.CDS.2067

2. Phosphoenolpyruvate D erythrose 4 phosphate C 1 carboxyvinyltransferase phosphate hydrolysing 2 carboxy 2 oxoethyl forming (R_rxn01332), EC 2.5.1.54, 4.1.2.15
   H2O + Phosphoenolpyruvate + D-Erythrose 4-phosphate → Phosphate + 2-Dehydro-3-deoxy-D-arabino-heptonate 7-phosphate  (cytosol)
   Genes: Photobacterium_phosphoreum_S22_bc18__testmultiplegenomes.RAST.CDS.3834 or Photobacterium_phosphoreum_S22_bc18__testmultiplegenomes.RAST.CDS.2068 or Photobacterium_phosphoreum_S22_bc18__testmultiplegenomes.RAST.CDS.849

3. 2 Dehydro 3 deoxy D arabino heptonate 7 phosphate phosphate lyase cyclyzing (R_rxn02212), EC 4.2.3.4
   2-Dehydro-3-deoxy-D-arabino-heptonate 7-phosphate → Phosphate + 3-Dehydroquinate  (cytosol)
   Genes: Photobacterium_phosphoreum_S22_bc18__testmultiplegenomes.RAST.CDS.2370

4. 3 Dehydroquinate hydro lyase (R_rxn02213), EC 4.2.1.10
   3-Dehydroquinate → H2O + 3-Dehydroshikimate  (cytosol)
   Genes: Photobacterium_phosphoreum_S22_bc18__testmultiplegenomes.RAST.CDS.2776

5. Shikimate NADP plus 3 oxidoreductase (R_rxn01740), EC 1.1.1.25, 1.1.1.282
   NADP+ + Shikimate ⇌ H+ + NADPH + 3-Dehydroshikimate  (cytosol)
   Genes: Photobacterium_phosphoreum_S22_bc18__testmultiplegenomes.RAST.CDS.2641

6. ATP shikimate 3 phosphotransferase (R_rxn01739), EC 2.7.1.71
   ATP + Shikimate → H+ + ADP + Shikimate 5-phosphate  (cytosol)
   Genes: Photobacterium_phosphoreum_S22_bc18__testmultiplegenomes.RAST.CDS.2371

7. Phosphoenolpyruvate 3 phosphoshikimate 5 O 1 carboxyvinyl transferase (R_rxn02476), EC 2.5.1.19
   Phosphoenolpyruvate + Shikimate 5-phosphate ⇌ Phosphate + 5-O-(1-Carboxyvinyl)-3-phosphoshikimate  (cytosol)
   Genes: Photobacterium_phosphoreum_S22_bc18__testmultiplegenomes.RAST.CDS.2067 or Photobacterium_phosphoreum_S22_bc18__testmultiplegenomes.RAST.CDS.587

8. 5 O 1 Carboxyvinyl 3 phosphoshikimate phosphate lyase chorismate forming (R_rxn01255), EC 4.2.3.5
   5-O-(1-Carboxyvinyl)-3-phosphoshikimate → Phosphate + Chorismate  (cytosol)
   Genes: Photobacterium_phosphoreum_S22_bc18__testmultiplegenomes.RAST.CDS.1869

9. chorismate pyruvate lyase amino accepting anthranilate forming (R_rxn00726), EC 4.1.3.27
   Ammonium + Chorismate → H2O + H+ + Pyruvate + Anthranilate  (cytosol)
   Genes: Photobacterium_phosphoreum_S22_bc18__testmultiplegenomes.RAST.CDS.551 and Photobacterium_phosphoreum_S22_bc18__testmultiplegenomes.RAST.CDS.552

10. N 5 Phospho D ribosylanthranilate pyrophosphate phosphoribosyl transferase (R_rxn00791), EC 2.4.2.18
   5-Phospho-alpha-D-ribose 1-diphosphate + Anthranilate → H+ + Diphosphate + N-(5-Phospho-D-ribosyl)anthranilate  (cytosol)
   Genes: Photobacterium_phosphoreum_S22_bc18__testmultiplegenomes.RAST.CDS.550

11. N 5 Phospho beta D ribosylanthranilate ketol isomerase (R_rxn02508), EC 5.3.1.24
   N-(5-Phospho-D-ribosyl)anthranilate ⇌ 1-(2-Carboxyphenylamino)-1-deoxy-D-ribulose 5-phosphate  (cytosol)
   Genes: Photobacterium_phosphoreum_S22_bc18__testmultiplegenomes.RAST.CDS.549

12. 1 2 Carboxyphenylamino 1 deoxy D ribulose 5 phosphate carboxy lyasecyclizing (R_rxn02507), EC 4.1.1.48
   H+ + 1-(2-Carboxyphenylamino)-1-deoxy-D-ribulose 5-phosphate → H2O + CO2 + C'-(3-Indolyl)-glycerol 3-phosphate  (cytosol)
   Genes: Photobacterium_phosphoreum_S22_bc18__testmultiplegenomes.RAST.CDS.549

13. 1S 2R 1 C indol 3 ylglycerol 3 phosphate D glyceraldehyde 3 phosphate lyase (R_rxn01682), EC 4.1.2.8, 4.2.1.20
   C'-(3-Indolyl)-glycerol 3-phosphate ⇌ Indole + Glyceraldehyde 3-phosphate  (cytosol)
   Genes: Photobacterium_phosphoreum_S22_bc18__testmultiplegenomes.RAST.CDS.547 and Photobacterium_phosphoreum_S22_bc18__testmultiplegenomes.RAST.CDS.548

14. L serine hydro lyase adding indole L tryptophan forming (R_rxn00474), EC 4.2.1.122, 4.2.1.20
   L-Serine + Indole → H2O + L-Tryptophan  (cytosol)
   Genes: Photobacterium_phosphoreum_S22_bc18__testmultiplegenomes.RAST.CDS.548 and Photobacterium_phosphoreum_S22_bc18__testmultiplegenomes.RAST.CDS.547

15. Chorismate pyruvate lyase amino accepting (R_rxn00727), EC 4.1.3.27
   L-Glutamine + Chorismate → H+ + Pyruvate + L-Glutamate + Anthranilate  (cytosol)
   Genes: Photobacterium_phosphoreum_S22_bc18__testmultiplegenomes.RAST.CDS.552 and Photobacterium_phosphoreum_S22_bc18__testmultiplegenomes.RAST.CDS.551

16. Chorismate pyruvatemutase (R_rxn01256), EC 5.4.99.5
   Chorismate → Prephenate  (cytosol)
   Genes: (Photobacterium_phosphoreum_S22_bc18__testmultiplegenomes.RAST.CDS.2066 or Photobacterium_phosphoreum_S22_bc18__testmultiplegenomes.RAST.CDS.2067) or Photobacterium_phosphoreum_S22_bc18__testmultiplegenomes.RAST.CDS.2066

17. prephenate hydro lyase decarboxylating phenylpyruvate forming (R_rxn01000), EC 4.2.1.51, 4.2.1.91
   H+ + Prephenate → H2O + CO2 + Phenylpyruvate  (cytosol)
   Genes: (Photobacterium_phosphoreum_S22_bc18__testmultiplegenomes.RAST.CDS.2067 or Photobacterium_phosphoreum_S22_bc18__testmultiplegenomes.RAST.CDS.2066) or Photobacterium_phosphoreum_S22_bc18__testmultiplegenomes.RAST.CDS.2066

18. Prephenate NAD plus oxidoreductasedecarboxylating (R_rxn01268), EC 1.3.1.12
   NAD+ + Prephenate → CO2 + NADH + 3-(4-Hydroxyphenyl)pyruvate  (cytosol)
   Genes: Photobacterium_phosphoreum_S22_bc18__testmultiplegenomes.RAST.CDS.2067 or Photobacterium_phosphoreum_S22_bc18__testmultiplegenomes.RAST.CDS.587

19. Prephenate NADP plus oxidoreductasedecarboxylating (R_rxn01269), EC 1.3.1.13
   NADP+ + Prephenate → CO2 + NADPH + 3-(4-Hydroxyphenyl)pyruvate  (cytosol)
   Genes: Photobacterium_phosphoreum_S22_bc18__testmultiplegenomes.RAST.CDS.2067

Genes: Photobacterium_phosphoreum_S22_bc18__testmultiplegenomes.RAST.CDS.548, Photobacterium_phosphoreum_S22_bc18__testmultiplegenomes.RAST.CDS.547, Photobacterium_phosphoreum_S22_bc18__testmultiplegenomes.RAST.CDS.2067, Photobacterium_phosphoreum_S22_bc18__testmultiplegenomes.RAST.CDS.551, Photobacterium_phosphoreum_S22_bc18__testmultiplegenomes.RAST.CDS.552, Photobacterium_phosphoreum_S22_bc18__testmultiplegenomes.RAST.CDS.550, Photobacterium_phosphoreum_S22_bc18__testmultiplegenomes.RAST.CDS.2066, Photobacterium_phosphoreum_S22_bc18__testmultiplegenomes.RAST.CDS.1869, Photobacterium_phosphoreum_S22_bc18__testmultiplegenomes.RAST.CDS.587, Photobacterium_phosphoreum_S22_bc18__testmultiplegenomes.RAST.CDS.3834, Photobacterium_phosphoreum_S22_bc18__testmultiplegenomes.RAST.CDS.2068, Photobacterium_phosphoreum_S22_bc18__testmultiplegenomes.RAST.CDS.849, Photobacterium_phosphoreum_S22_bc18__testmultiplegenomes.RAST.CDS.2371, Photobacterium_phosphoreum_S22_bc18__testmultiplegenomes.RAST.CDS.2641, Photobacterium_phosphoreum_S22_bc18__testmultiplegenomes.RAST.CDS.2370, Photobacterium_phosphoreum_S22_bc18__testmultiplegenomes.RAST.CDS.2776, Photobacterium_phosphoreum_S22_bc18__testmultiplegenomes.RAST.CDS.549